S-methyl-5-thio-α-D-ribose 1-phosphate degradation I

Organism: Spirodela polyrhiza
Source: SpirodelaCyc enzyme list, placed on PMN pathways by enzyme name (computationally predicted pathway/genome database)

Identifier: PWY-4361
Pathway class: S-methyl-5-thio-α-D-ribose 1-phosphate Degradation
Part of: L-methionine salvage cycle II (plants)
Linked pathways: S-methyl-5-thio-α-D-ribose 1-phosphate -> S-methyl-5'-thioadenosine degradation II; L-methionine -> S-adenosyl-L-methionine biosynthesis

Summary (from the reference record of this pathway):
General Background Polyamines, organic molecules with multiple amino groups, are critical for proper regulation of the cell cycle, and are synthesized in large amounts in rapidly growing cells. During polyamine synthesis L-methionine is consumed through the utilization of S-adenosyl-L-methionine (SAM), in a reaction that releases S-methyl-5'-thioadenosine (MTA) (see the pathway spermidine biosynthesis I for an example). MTA is a strong inhibitor of polyamine biosynthesis and transmethylation reactions, and its concentration is tightly regulated. This control is achieved through the methionine salvage I (bacteria and plants) pathway, where MTA is recycled through a series of reactions that convert its 5-methylthio-D-ribose moiety to L-methionine. About This Pathway The methionine salvage pathway is found in a wide variety of organisms, including bacteria, protozoa, plants and mammals. It has been partially characterized for a number of organisms, including rat [PMID 7852397, 7068632, 7007366], plants, yeast [PMID 3906034], bacteria and protozal parasites [PMID 8585735, 11443076]. The best characterized pathway is from the Gram-negative bacterium Klebsiella pneumoniae [PMID 8694776, 11371200, 9880484, 7852397, 8227039]. However, the initial steps of the methionine salvage pathway, between S-methyl-5'-thioadenosine (MTA) and 5-methylthioribulose-1-phosphate (MTRP), are different between microorganisms (such as the bacteria Klebsiella pneumoniae [PMID 8694776] and Bacillus subtilis [PMID 12022921]), protozoa (such as Giardia intestinalis and Plasmodium falciparum [PMID 2854458]) and mammalian cells. This pathway shows the methionine salvage pathway utilized by most bacteria. In all cases, MTRP is subsequently recycled to L-methionine by the same route. This metabolic differences in the first step of the pathway are being exploited for developing new drugs targeted against pathogenic microorganisms that utilize the MTA nucleosidase-MTR kinase pathway [PMID 2854458, 2153115, 1929327]. MTRP is coverted to 5-(methylthio)-2,3-dioxopentyl phosphate by the extraction of a water molecule, and the later is converted to 1,2-dihydroxy-5-(methylthio)pent-1-en-3-one by the enzyme 2,3-diketo-5-methylthiopentyl-1-phosphate enolase, which at least in some strains, such as Bacillus subtilis, is a member of the RubisCO protein family [PMID 17352497]. 1,2-dihydroxy-5-(methylthio)pent-1-en-3-one can be oxidized to 2-oxo-4-methylthiobutanoate (KMTB) non-enzymatically in the presence of air [PMID 7852397]. However, in the cell this reaction is catalyzed by the enzyme acireductone dioxygenase [Ni(II)-requiring] [PMID 11371200, 9880484]. It is yet unknown whether the non-enzymatic reaction occurs in vivo [PMID 7852397]. 1,2-dihydroxy-5-(methylthio)pent-1-en-3-one can also be oxidized to formate and 3-S-methylmercaptopropionate, which is a shunt of the methionine salvage pathway (see methylthiopropionate biosynthesis) [PMID 11371200, 9880484, 7852397]. Interestingly, the two reactions are catalyzed by enzymes that share a common polypeptide sequence and differ only in the metal ion present. The Fe-ARD enzyme catalyzes the conversion to 2-oxo-4-methylthiobutanoate, while the Ni-ARD enzyme produces 3-S-methylmercaptopropionate [PMID 12022880]. The purpose of this off-pathway reaction is yet unknown; it may, however, provide a mechanism for regulating L-methionine levels in vivo [PMID 11371200]. This Pathway in Plants: In plants, this methionine recycling pathway is known as the MTA or Yang Cycle. While studying the production of ethylene in apple fruit tissue, Baur and Yang noted that, although methionine was in quantities sufficient for the production of ethylene only for a few hours, ethylene was being produced for months. Since no volatile sulfur was detected, it was postulated that it was recycled to replenish the methionine pool. It was later shown that the methylthio group of MTA was recycled to methionine via 5'-methylthioribose (MTR) and 5'-methylthioribose-1-phosphate (MTR-1-P). It was initially thought that this methylthio group was transferred to a four carbon acceptor molecule such as homoserine to regenerate methionine. Later studies however showed that in plants, like in yeast cells, rat liver and bacterial extracts, the ribose moiety of MTA was also incorporated into the 2-aminobutyrate moiety of methionine. In animals, MTA is also recycled to methionine but not through the production of MTR. Instead, MTA is phosphorolytically cleaved by MTA phosphorylase (EC 2.4.2.28) to yield MTR-1-P. Although the participation of α-keto-γ-methylthiobutyric acid (KMB) as an intermediate in the Yang Cycle has been demonstrated in avocado extracts, little is known of the exact nature of the intermediates involved in the rest of the cycle. Key Notes on the plant Enzymes: Few enzymes have been characterized in plants for this pathway, and even fewer have been characterized with nucleic and/or protein sequences. The section of the pathway from SAM to MTR is fairly well characterized with enzymes purified from several species: methionine-adenosyltransferases (SAM), ACC synthases, MTA nucleosidases and MTR kinases. The latter part of the pathway, leading to the formation of KMB, has proven elusive. The conversion of KMB to methionine appears to occur rapidly as KMB does not seem to accumulate in plants. Recently, an enzyme from rice catalyzing the Fe2+-acireductone dioxygenase step (EC 1.13.11.54) has been isolated. This enzyme appears to have a preference for Fe2+ rather than Ni2+ suggesting the enzyme might be involved mostly in the methionine salvage I (bacteria and plants) rather than the shunt pathway producing the cytotoxic compound 3-S-methylthiopropionate (methylthiopropionate biosynthesis) [PMID 16297065]. Review: [PMID 19946895]

Reaction steps:
1. S-methyl-5-thio-α-D-ribose 1-phosphate => 5-(methylsulfanyl)-ribulose 1-phosphate (EC 5.3.1.23; 5.3.1.23-RXN)
   enzyme: 5-methylthioribose-1-phosphate isomerase, encoded by SPIPO0G0065100
2. 5-(methylsulfanyl)-ribulose 1-phosphate => 5-(methylsulfanyl)-2,3-dioxopentyl 1-phosphate + H2O (EC 4.2.1.109; R145-RXN)
   enzyme: methylthioribulose-1-phosphate dehydratase, encoded by SPIPO8G0051700
3. 5-(methylsulfanyl)-2,3-dioxopentyl 1-phosphate => H+ + 2-hydroxy-5-(methylsulfanyl)-3-oxopent-1-enyl 1-phosphate (EC 5.3.2.5; R82-RXN)
   no enzyme is linked to this step in the database
4. 2-hydroxy-5-(methylsulfanyl)-3-oxopent-1-enyl 1-phosphate + H2O => 1,2-dihydroxy-5-(methylsulfanyl)pent-1-en-3-one + phosphate (EC 3.1.3.87; R83-RXN)
   no enzyme is linked to this step in the database
5. 1,2-dihydroxy-5-(methylsulfanyl)pent-1-en-3-one + dioxygen => H+ + 4-(methylsulfanyl)-2-oxobutanoate + formate (EC 1.13.11.54; R147-RXN)
   enzyme: 1,2-dihydroxy-5-(methylthio)pent-1-en-3-one:oxygen oxidoreductase (formate-forming), encoded by SPIPO16G0056900, SPIPO2G0017800, SPIPO27G0021900
6. 2-oxoglutaramate + L-methionine <=> L-glutamine + 4-(methylsulfanyl)-2-oxobutanoate (EC 2.6.1; RXN-15650)
   enzyme: 2-oxo-4-methylthiobutanoate-glutamine aminotransferase, encoded by SPIPO22G0016700, SPIPO15G0021900
7. 2-oxoglutaramate + H2O => 2-oxoglutarate + ammonium (EC 3.5.1.3, 3.5.1.111; RXN-13072)
   no enzyme is linked to this step in the database

Genes (7): SPIPO0G0065100, SPIPO8G0051700, SPIPO16G0056900, SPIPO2G0017800, SPIPO27G0021900, SPIPO22G0016700, SPIPO15G0021900
